Carbon fixation in photosynthetic organisms - Chromobacterium sp. ATCC 53434
KEGG pathway chro00710
Organism: Chromobacterium sp. ATCC 53434 (Prokaryotes > Bacteria > Betaproteobacteria > Chromobacterium)
Projected from a reference pathway through KEGG orthologs, so not all of it need apply to this organism.
Class: Metabolism > Energy metabolism

CAM (Crassulacean acid metabolism), dark (module M00168, complete in this genome):
1) Phosphoenolpyruvate + CO2 => Oxaloacetate. Orthophosphate + Oxaloacetate <=> H2O + Phosphoenolpyruvate + CO2 (R00345, EC 4.1.1.31). Catalysed by phosphoenolpyruvate carboxylase: CXB49_20425.
2) Oxaloacetate => (S)-Malate. (S)-Malate + NAD+ <=> Oxaloacetate + NADH + H+ (R00342, EC 1.1.1.37). Catalysed by malate dehydrogenase: CXB49_16870.

Reductive pentose phosphate cycle (Calvin cycle) (module M00165, partly present):
1) CO2 + D-Ribulose 1,5-bisphosphate => 3-Phospho-D-glycerate. Reaction R00024. No gene is listed for this step.
2) 3-Phospho-D-glycerate => 3-Phospho-D-glyceroyl phosphate. ATP + 3-Phospho-D-glycerate <=> ADP + 3-Phospho-D-glyceroyl phosphate (R01512, EC 2.7.2.3). Catalysed by phosphoglycerate kinase: pgk (CXB49_20685).
3) 3-Phospho-D-glyceroyl phosphate => D-Glyceraldehyde 3-phosphate. D-Glyceraldehyde 3-phosphate + Orthophosphate + NAD+ <=> 3-Phospho-D-glyceroyl phosphate + NADH + H+ (R01061, EC 1.2.1.12). Catalysed by glyceraldehyde 3-phosphate dehydrogenase (phosphorylating): CXB49_04565, gap (CXB49_20690), gap (CXB49_22540).
4) D-Glyceraldehyde 3-phosphate <=> Glycerone phosphate (R01015, EC 5.3.1.1). Catalysed by triosephosphate isomerase (TIM): CXB49_17570.
5) D-Glyceraldehyde 3-phosphate + Glycerone phosphate => D-Fructose 1,6-bisphosphate. D-Fructose 1,6-bisphosphate <=> Glycerone phosphate + D-Glyceraldehyde 3-phosphate (R01068, EC 4.1.2.13). Catalysed by fructose-bisphosphate aldolase, class II: CXB49_20675.
6) D-Fructose 1,6-bisphosphate => D-Fructose 6-phosphate. D-Fructose 1,6-bisphosphate + H2O <=> D-Fructose 6-phosphate + Orthophosphate (R00762, EC 3.1.3.11). Catalysed by fructose-1,6-bisphosphatase I: CXB49_09655.
7) D-Fructose 6-phosphate + D-Glyceraldehyde 3-phosphate <=> D-Erythrose 4-phosphate + D-Xylulose 5-phosphate (R01067, EC 2.2.1.1). Catalysed by transketolase: CXB49_17005, CXB49_18030, CXB49_18035, tkt (CXB49_20695).
8) D-Erythrose 4-phosphate + Glycerone phosphate => Sedoheptulose 1,7-bisphosphate. Sedoheptulose 1,7-bisphosphate <=> Glycerone phosphate + D-Erythrose 4-phosphate (R01829, EC 4.1.2.13). Catalysed by fructose-bisphosphate aldolase, class II: CXB49_20675.
9) From the product of step 7: D-Erythrose 4-phosphate + D-Fructose 6-phosphate => Sedoheptulose 7-phosphate + D-Glyceraldehyde 3-phosphate. Sedoheptulose 7-phosphate + D-Glyceraldehyde 3-phosphate <=> D-Erythrose 4-phosphate + D-Fructose 6-phosphate (R08575, EC 2.2.1.2). Catalysed by transaldolase: tal (CXB49_22560).
10) From the product of step 8: Sedoheptulose 1,7-bisphosphate => Sedoheptulose 7-phosphate. Reaction R01845. No gene is listed for this step.
11) Sedoheptulose 7-phosphate + D-Glyceraldehyde 3-phosphate <=> D-Ribose 5-phosphate + D-Xylulose 5-phosphate (R01641, EC 2.2.1.1). Catalysed by transketolase: CXB49_17005, CXB49_18030, CXB49_18035, tkt.
12) D-Ribose 5-phosphate => D-Ribulose 5-phosphate. Reaction R01056. No gene is listed for this step.
13) From the product of step 11: D-Xylulose 5-phosphate => D-Ribulose 5-phosphate. D-Ribulose 5-phosphate <=> D-Xylulose 5-phosphate (R01529, EC 5.1.3.1). Catalysed by ribulose-phosphate 3-epimerase: CXB49_11575.
14) D-Ribulose 5-phosphate => D-Ribulose 1,5-bisphosphate. Reaction R01523. No gene is listed for this step.

Further reactions:
  (S)-Malate <=> Pyruvate + CO2. (S)-Malate + NADP+ <=> Pyruvate + CO2 + NADPH + H+ (R00216, EC 1.1.1.40). Catalysed by malate dehydrogenase (oxaloacetate-decarboxylating)(NADP+): CXB49_01485.

Other genes on the map:
  CXB49_15995: ribose 5-phosphate isomerase

Modules complete in this genome:
  CAM (Crassulacean acid metabolism), dark (M00168)
